Pectin degradation in Novosphingobium flavum

Class: Glycan metabolism. Proteins placed by automatic annotation (unreviewed entries).

Sub-pathway: 2-dehydro-3-deoxy-D-gluconate from pectin
Step 4 of 5: 5-dehydro-4-deoxy-D-glucuronate isomerase (EC 5.3.1.17). Genes: kduI (H7F51_12445, A0A7X1KMI4)
  5-dehydro-4-deoxy-D-glucuronate = 3-deoxy-D-glycero-2,5-hexodiulosonate [RHEA:23896]
